A KEGG organism pathway
Organism: Arvicola amphibius (Eurasian water vole) (Eukaryotes > Animals > Mammals > Rodents)
Derived from the reference map by orthology, which does not show that the pathway is active here.

## Reactions
- Phosphatidylcholine <=> Arachidonate. Phosphatidylcholine + H2O <=> 1-Acyl-sn-glycero-3-phosphocholine + Arachidonate (R01317, EC 3.1.1.4). Catalysed by secretory phospholipase A2: Pla2g12a (119801009), Pla2g3 (119805938), 119813715, Pla2g5 (119816644), 119816645, Pla2g2a (119816646), Pla2g2d (119817592), Pla2g2c (119817994), Pla2g2e (119818020), Pla2g2f (119818021), Pla2g12b (119822429), Pla2g1b (119824422); phospholipase B1, membrane-associated: Plb1 (119807316); cytosolic phospholipase A2: 119814209, Pla2g4f (119815214), Pla2g4d (119815216), Pla2g4e (119815600), 119820365, Pla2g4a (119827616); calcium-independent phospholipase A2: Pla2g6 (119823469); HRAS-like suppressor 3: 119803305.
- Arachidonate => Prostaglandin G2. Arachidonate + 2 Oxygen <=> Prostaglandin G2 (R01590, EC 1.14.99.1). Catalysed by prostaglandin-endoperoxide synthase 1: Ptgs1 (119819356); prostaglandin-endoperoxide synthase 2: Ptgs2 (119827843).
- Prostaglandin G2 => Prostaglandin H2. Prostaglandin H2 + Acceptor + H2O <=> Prostaglandin G2 + Reduced acceptor (R00073, EC 1.14.99.1). Catalysed by prostaglandin-endoperoxide synthase 1: Ptgs1; prostaglandin-endoperoxide synthase 2: Ptgs2.
- Prostaglandin F2alpha => 15-Keto-prostaglandin F2alpha. Prostaglandin F2alpha + NAD+ <=> 15-Keto-prostaglandin F2alpha + NADH + H+ (R02683, EC 1.1.1.141). Catalysed by 15-hydroxyprostaglandin dehydrogenase (NAD): Hpgd (119813368).
- Prostaglandin H2 <=> Prostaglandin E2 (R02265, EC 5.3.99.3). Catalysed by microsomal prostaglandin-E synthase 2: Ptges2 (119819056); microsomal prostaglandin-E synthase 1: Ptges (119820024); cytosolic prostaglandin-E synthase: Ptges3 (119803529), 119805013.
- Prostaglandin E2 => (5Z,13E)-11alpha-Hydroxy-9,15-dioxoprost-5,13-dienoate. Prostaglandin E2 + NAD+ <=> (5Z,13E)-11alpha-Hydroxy-9,15-dioxoprost-5,13-dienoate + NADH + H+ (R02580, EC 1.1.1.141). Catalysed by 15-hydroxyprostaglandin dehydrogenase (NAD): Hpgd.
- (5Z,13E)-11alpha-Hydroxy-9,15-dioxoprost-5,13-dienoate => (5Z)-11alpha-Hydroxy-9,15-dioxoprostanoate. (5Z)-11alpha-Hydroxy-9,15-dioxoprostanoate + NAD+ <=> (5Z,13E)-11alpha-Hydroxy-9,15-dioxoprost-5,13-dienoate + NADH + H+ (R04556, EC 1.3.1.48). Catalysed by prostaglandin reductase 3: Ptgr3 (119814618); prostaglandin reductase 1: Ptgr1 (119826533); prostaglandin reductase 2: Ptgr2 (119818814).
- (5Z,13E)-11alpha-Hydroxy-9,15-dioxoprost-5,13-dienoate => (5Z)-11alpha-Hydroxy-9,15-dioxoprostanoate. (5Z)-11alpha-Hydroxy-9,15-dioxoprostanoate + NADP+ <=> (5Z,13E)-11alpha-Hydroxy-9,15-dioxoprost-5,13-dienoate + NADPH + H+ (R04557, EC 1.3.1.48). Catalysed by prostaglandin reductase 3: Ptgr3; prostaglandin reductase 1: Ptgr1; prostaglandin reductase 2: Ptgr2.
- Prostaglandin E2 => Prostaglandin F2alpha. Prostaglandin F2alpha + NADP+ <=> Prostaglandin E2 + NADPH + H+ (R02581, EC 1.1.1.184, 1.1.1.189). Catalysed by carbonyl reductase 1: 119824712, 119824713, 119824714; carbonyl reductase 3: 119825259.
- Prostaglandin H2 <=> Prostaglandin D2 (R02266, EC 5.3.99.2). Catalysed by prostaglandin-H2 D-isomerase: Ptgds (119820027); prostaglandin-H2 D-isomerase / glutathione transferase: Hpgds (119807046).
- Prostaglandin D2 => 11-epi-Prostaglandin F2alpha. 11-epi-Prostaglandin F2alpha + NADP+ <=> Prostaglandin D2 + H+ + NADPH (R02799, EC 1.1.1.188). Catalysed by aldo-keto reductase family 1 member C3: 119816160, 119816243, 119826549.
- Prostaglandin H2 <=> Prostaglandin I2 (R02267, EC 5.3.99.4). Catalysed by prostacyclin synthase: Ptgis (119814555).
- Prostaglandin H2 <=> Thromboxane A2 (R02268, EC 5.3.99.5). Catalysed by thromboxane-A synthase: Tbxas1 (119806665).
- Prostaglandin H2 => Prostaglandin F2alpha. Thioredoxin + Prostaglandin H2 <=> Thioredoxin disulfide + Prostaglandin F2alpha (R09506, EC 1.11.1.20). Catalysed by prostamide/prostaglandin F2alpha synthase: Prxl2b (119817565).
- Arachidonate => 15(S)-HPETE. Arachidonate + Oxygen <=> 15(S)-HPETE (R01593, EC 1.13.11.33). Catalysed by arachidonate 15-lipoxygenase: Alox15 (119812940); arachidonate 15-lipoxygenase (second type) / 8-lipoxygenase (S-type): Alox15b (119813001).
- 15(S)-HPETE => (15S)-15-Hydroxy-5,8,11-cis-13-trans-eicosatetraenoate. 2 Glutathione + 15(S)-HPETE <=> Glutathione disulfide + (15S)-15-Hydroxy-5,8,11-cis-13-trans-eicosatetraenoate + H2O (R07035, EC 1.11.1.12). Catalysed by phospholipid-hydroperoxide glutathione peroxidase: Gpx4 (119820907).
- 15(S)-HPETE <=> 15H-11,12-EETA (R07042, EC 1.14.14.1). Catalysed by cytochrome P450 family 2 subfamily C: 119808112, 119808461, 119808473, 119808480, 119808972, 119811688, 119814029, 119818815, 119824915, 119824922; cytochrome P450 family 2 subfamily J: 119816658, 119816659, 119816660, 119816661, 119816663, 119816664, 119816666, 119816978.
- 15H-11,12-EETA => 11,12,15-THETA. 15H-11,12-EETA + H2O <=> 11,12,15-THETA (R07044, EC 1.14.14.1). Catalysed by cytochrome P450 family 2 subfamily J: 119816658, 119816659, 119816660, 119816661, 119816663, 119816664, 119816666, 119816978.
- 15(S)-HPETE <=> 11H-14,15-EETA (R07043, EC 1.14.14.1). Catalysed by cytochrome P450 family 2 subfamily C: 119808112, 119808461, 119808473, 119808480, 119808972, 119811688, 119814029, 119818815, 119824915, 119824922; cytochrome P450 family 2 subfamily J: 119816658, 119816659, 119816660, 119816661, 119816663, 119816664, 119816666, 119816978.
- 11H-14,15-EETA => 11,14,15-THETA. 11H-14,15-EETA + H2O <=> 11,14,15-THETA (R07045, EC 1.14.14.1). Catalysed by cytochrome P450 family 2 subfamily J: 119816658, 119816659, 119816660, 119816661, 119816663, 119816664, 119816666, 119816978.
- Arachidonate => 5(S)-HPETE. Arachidonate + Oxygen <=> 5(S)-HPETE (R01595, EC 1.13.11.34). Catalysed by arachidonate 5-lipoxygenase: Alox5 (119807525).
- 5(S)-HPETE => Leukotriene A4. 5(S)-HPETE <=> Leukotriene A4 + H2O (R03058, EC 1.13.11.34). Catalysed by arachidonate 5-lipoxygenase: Alox5.
- Leukotriene A4 => Leukotriene B4. Leukotriene A4 + H2O <=> Leukotriene B4 (R03057, EC 3.3.2.6). Catalysed by leukotriene-A4 hydrolase: Lta4h (119803532).
- Leukotriene B4 => 12-Keto-leukotriene B4. Leukotriene B4 + NAD+ <=> 12-Keto-leukotriene B4 + H+ + NADH (R03863, EC 1.3.1.48). Catalysed by prostaglandin reductase 3: Ptgr3; prostaglandin reductase 1: Ptgr1; prostaglandin reductase 2: Ptgr2.
- Leukotriene B4 => 12-Keto-leukotriene B4. Leukotriene B4 + NADP+ <=> 12-Keto-leukotriene B4 + H+ + NADPH (R03864, EC 1.3.1.48). Catalysed by prostaglandin reductase 3: Ptgr3; prostaglandin reductase 1: Ptgr1; prostaglandin reductase 2: Ptgr2.
- Leukotriene A4 => Leukotriene C4. Leukotriene A4 + Glutathione <=> Leukotriene C4 (R03059, EC 4.4.1.20). Catalysed by leukotriene-C4 synthase: Ltc4s (119812452).
- Leukotriene C4 => Leukotriene D4. Leukotriene C4 + H2O <=> Leukotriene D4 + L-Glutamate (R09875, EC 3.4.19.14). Catalysed by gamma-glutamyltranspeptidase / glutathione hydrolase / leukotriene-C4 hydrolase: Ggt5 (119822753), Ggt1 (119822755).
- 5(S)-HPETE => 5(S)-HETE. 2 Glutathione + 5(S)-HPETE <=> Glutathione disulfide + 5(S)-HETE + H2O (R07034, EC 1.11.1.12). Catalysed by phospholipid-hydroperoxide glutathione peroxidase: Gpx4.
- 12(S)-HPETE <=> Hepoxilin A3 (R07039, EC 5.4.4.7). Catalysed by hydroperoxy icosatetraenoate dehydratase/isomerase: Aloxe3 (119812707).
- 12(S)-HPETE <=> Hepoxilin B3 (R07040, EC 5.4.4.7). Catalysed by hydroperoxy icosatetraenoate dehydratase/isomerase: Aloxe3.
- 12(S)-HPETE => 12(S)-HETE. 2 Glutathione + 12(S)-HPETE <=> Glutathione disulfide + 12(S)-HETE + H2O (R13043, EC 1.11.1.12). Catalysed by phospholipid-hydroperoxide glutathione peroxidase: Gpx4.
- 12(S)-HPETE => 12-OxoETE. 12(S)-HPETE <=> 12-OxoETE + H2O (R13045, EC 4.2.1.152). Catalysed by hydroperoxy icosatetraenoate dehydratase/isomerase: Aloxe3.
- Arachidonate => 12(R)-HPETE. Arachidonate + Oxygen <=> 12(R)-HPETE (R07038, EC 1.13.11.-). Catalysed by arachidonate 12-lipoxygenase (R-type): Alox12b (119813029).
- 12(R)-HPETE => 12-OxoETE. 12(R)-HPETE <=> 12-OxoETE + H2O (R13044, EC 4.2.1.152). Catalysed by hydroperoxy icosatetraenoate dehydratase/isomerase: Aloxe3.
- Arachidonate => 20-HETE. Arachidonate + [Reduced NADPH---hemoprotein reductase] + Oxygen <=> 20-HETE + [Oxidized NADPH---hemoprotein reductase] + H2O (R07041, EC 1.14.14.80). Catalysed by long-chain fatty acid omega-monooxygenase: 119801007.
- Arachidonate => 19(S)-HETE. Arachidonate + [Reduced NADPH---hemoprotein reductase] + Oxygen <=> 19(S)-HETE + [Oxidized NADPH---hemoprotein reductase] + H2O (R07046, EC 1.14.14.1, 1.14.14.80, 1.14.14.-). Catalysed by cytochrome P450 family 2 subfamily E1: 119809971; cytochrome P450 family 2 subfamily J: 119816658, 119816659, 119816660, 119816661, 119816663, 119816664, 119816666, 119816978; long-chain fatty acid omega-monooxygenase: 119801007.
- Arachidonate => 14,15-EET. Arachidonate + Oxygen + NADPH + H+ <=> 14,15-EET + NADP+ + H2O (R07048, EC 1.14.14.1). Catalysed by cytochrome P450 family 2 subfamily B: 119820529, 119820530, 119820531, 119820542, 119820560, 119820577, 119820578, 119821048, 119821050; cytochrome P450 family 2 subfamily C: 119808112, 119808461, 119808473, 119808480, 119808972, 119811688, 119814029, 119818815, 119824915, 119824922; cytochrome P450 family 2 subfamily J: 119816658, 119816659, 119816660, 119816661, 119816663, 119816664, 119816666, 119816978.
- 14,15-EET => 14,15-DHET. 14,15-EET + H2O <=> 14,15-DHET (R07108, EC 3.3.2.10). Catalysed by soluble epoxide hydrolase / lipid-phosphate phosphatase: Ephx2 (119800184).
- Arachidonate => 11,12-EET. Arachidonate + Oxygen + NADPH + H+ <=> 11,12-EET + NADP+ + H2O (R07050, EC 1.14.14.1). Catalysed by cytochrome P450 family 2 subfamily B: 119820529, 119820530, 119820531, 119820542, 119820560, 119820577, 119820578, 119821048, 119821050; cytochrome P450 family 2 subfamily C: 119808112, 119808461, 119808473, 119808480, 119808972, 119811688, 119814029, 119818815, 119824915, 119824922; cytochrome P450 family 2 subfamily J: 119816658, 119816659, 119816660, 119816661, 119816663, 119816664, 119816666, 119816978.
- 11,12-EET => 11,12-DHET. 11,12-EET + H2O <=> 11,12-DHET (R07109, EC 3.3.2.10). Catalysed by soluble epoxide hydrolase / lipid-phosphate phosphatase: Ephx2.
- Arachidonate => 8,9-EET. Arachidonate + Oxygen + NADPH + H+ <=> 8,9-EET + NADP+ + H2O (R07051, EC 1.14.14.1). Catalysed by cytochrome P450 family 2 subfamily B: 119820529, 119820530, 119820531, 119820542, 119820560, 119820577, 119820578, 119821048, 119821050; cytochrome P450 family 2 subfamily C: 119808112, 119808461, 119808473, 119808480, 119808972, 119811688, 119814029, 119818815, 119824915, 119824922; cytochrome P450 family 2 subfamily J: 119816658, 119816659, 119816660, 119816661, 119816663, 119816664, 119816666, 119816978.
- 8,9-EET => 8,9-DHET. 8,9-EET + H2O <=> 8,9-DHET (R07110, EC 3.3.2.10). Catalysed by soluble epoxide hydrolase / lipid-phosphate phosphatase: Ephx2.
- Arachidonate => 5,6-EET. Arachidonate + Oxygen + NADPH + H+ <=> 5,6-EET + NADP+ + H2O (R07052, EC 1.14.14.1). Catalysed by cytochrome P450 family 2 subfamily B: 119820529, 119820530, 119820531, 119820542, 119820560, 119820577, 119820578, 119821048, 119821050; cytochrome P450 family 2 subfamily C: 119808112, 119808461, 119808473, 119808480, 119808972, 119811688, 119814029, 119818815, 119824915, 119824922; cytochrome P450 family 2 subfamily J: 119816658, 119816659, 119816660, 119816661, 119816663, 119816664, 119816666, 119816978.
- 5,6-EET => 5,6-DHET. 5,6-EET + H2O <=> 5,6-DHET (R07111, EC 3.3.2.10). Catalysed by soluble epoxide hydrolase / lipid-phosphate phosphatase: Ephx2.
- Arachidonate => 8(S)-HPETE. Arachidonate + Oxygen <=> 8(S)-HPETE (R07053, EC 1.13.11.-). Catalysed by arachidonate 15-lipoxygenase (second type) / 8-lipoxygenase (S-type): Alox15b.
- Arachidonate => 16(R)-HETE. Arachidonate + Oxygen + NADPH + H+ <=> 16(R)-HETE + NADP+ + H2O (R07054, EC 1.14.14.1). Catalysed by cytochrome P450 family 2 subfamily C: 119808112, 119808461, 119808473, 119808480, 119808972, 119811688, 119814029, 119818815, 119824915, 119824922.

This pathway is Arachidonic acid metabolism - Arvicola amphibius (Eurasian water vole).
KEGG pathway aamp00590
Class: Metabolism > Lipid metabolism
